beta-Alanine metabolism - Jatrophihabitans telluris
KEGG pathway jtl00410
Organism: Jatrophihabitans telluris (Prokaryotes > Bacteria > Actinomycetota > Jatrophihabitans)
Genes are placed on KEGG's reference pathway by orthology. The organism may not use every step.
Only part of this genome's gene assignments is listed here.
Class: Metabolism > Metabolism of other amino acids

## Reactions
- beta-Alanine <=> 3-Oxopropanoate. beta-Alanine + 2-Oxoglutarate <=> 3-Oxopropanoate + L-Glutamate (R00908, EC 2.6.1.19). Catalysed by 4-aminobutyrate aminotransferase / (S)-3-amino-2-methylpropionate transaminase / 5-aminovalerate transaminase: gabT (M6D93_18090).
- beta-Alanine => Pantothenate. ATP + (R)-Pantoate + beta-Alanine <=> AMP + Diphosphate + Pantothenate (R02473, EC 6.3.2.1). Catalysed by pantoate--beta-alanine ligase: panC (M6D93_02730).
